Pathway: Glutathione metabolism - Yersinia aldovae
KEGG pathway yal00480
Organism: Yersinia aldovae (Prokaryotes > Bacteria > Enterobacteria > Yersinia)
Genes are placed on KEGG's reference pathway by orthology. The organism may not use every step.
Class: Metabolism > Metabolism of other amino acids

Glutathione biosynthesis, glutamate => glutathione (module M00118, complete in this genome)
(1) L-Glutamate => gamma-L-Glutamyl-L-cysteine. ATP + L-Glutamate + L-Cysteine <=> ADP + Orthophosphate + gamma-L-Glutamyl-L-cysteine (R00894, EC 6.3.2.2). Catalysed by glutamate---cysteine ligase: gshA (AT01_3358).
(2) gamma-L-Glutamyl-L-cysteine => Glutathione. ATP + gamma-L-Glutamyl-L-cysteine + Glycine <=> ADP + Orthophosphate + Glutathione (R00497, EC 6.3.2.3). Catalysed by glutathione synthase: gshB (AT01_1748).

Further reactions
- 5-Oxoproline => L-Glutamate. ATP + 5-Oxoproline + 2 H2O <=> ADP + Orthophosphate + L-Glutamate (R00251, EC 3.5.2.9). Catalysed by 5-oxoprolinase (ATP-hydrolysing) subunit A: AT01_3794; 5-oxoprolinase (ATP-hydrolysing) subunit B: AT01_3792; 5-oxoprolinase (ATP-hydrolysing) subunit C: AT01_3793.
- NADPH + Glutathione disulfide => NADP+ + Glutathione. 2 Glutathione + NADP+ <=> Glutathione disulfide + NADPH + H+ (R00115, EC 1.8.1.7). Catalysed by glutathione reductase (NADPH): gor (AT01_2624).
- Glutathione => Glutathione disulfide. Hydrogen peroxide + 2 Glutathione <=> Glutathione disulfide + 2 H2O (R00274, EC 1.11.1.9). Catalysed by glutathione peroxidase: AT01_258.
- Glutathione => Cys-Gly + L-Glutamate. Glutathione + H2O <=> Cys-Gly + L-Glutamate (R00494, EC 3.4.19.13). Catalysed by gamma-glutamyltranspeptidase / glutathione hydrolase: ggt (AT01_1490).
- Cys-Gly => Glycine + L-Cysteine. Cys-Gly + H2O <=> L-Cysteine + Glycine (R00899, EC 3.4.11.1, 3.4.11.2, 3.4.11.23, 3.4.13.-). Catalysed by leucyl aminopeptidase: pepA (AT01_3016); aminopeptidase N: pepN (AT01_947); dipeptidase D: pepD (AT01_1519); PepB aminopeptidase: AT01_3536.
- Glutathione + L-Amino acid => (5-L-Glutamyl)-L-amino acid + Cys-Gly. Glutathione + L-Amino acid <=> Cys-Gly + (5-L-Glutamyl)-L-amino acid (R01262, EC 2.3.2.2). Catalysed by gamma-glutamyltranspeptidase / glutathione hydrolase: ggt.
- RX + Glutathione => R-S-Glutathione. RX + Glutathione <=> Halide + R-S-Glutathione (R03522, EC 2.5.1.18). Catalysed by glutathione S-transferase: gstB (AT01_319), AT01_2117, AT01_159, AT01_201, AT01_1040.
- R-S-Glutathione => R-S-Cysteinylglycine + L-Glutamate. R-S-Glutathione + H2O <=> R-S-Cysteinylglycine + L-Glutamate (R03916, EC 2.3.2.2). Catalysed by gamma-glutamyltranspeptidase / glutathione hydrolase: ggt.
- R-S-Cysteinylglycine => S-Substituted L-cysteine + Glycine. R-S-Cysteinylglycine + H2O <=> S-Substituted L-cysteine + Glycine (R04951, EC 3.4.11.1, 3.4.11.2, 3.4.11.23, 3.4.13.-). Catalysed by leucyl aminopeptidase: pepA; aminopeptidase N: pepN; dipeptidase D: pepD; PepB aminopeptidase: AT01_3536.
- Glutathione => Glutathione disulfide. 2 Glutathione + ROOH <=> Glutathione disulfide + H2O + ROH (R12578, EC 1.11.1.27). Catalysed by glutathione-dependent peroxiredoxin: AT01_2347.
- NADP+ => NADPH. Isocitrate + NADP+ <=> 2-Oxoglutarate + CO2 + NADPH + H+ (R00267, EC 1.1.1.42). Catalysed by isocitrate dehydrogenase: icd (AT01_853).
- NADP+ => NADPH. 6-Phospho-D-gluconate + NADP+ <=> D-Ribulose 5-phosphate + CO2 + NADPH + H+ (R01528, EC 1.1.1.44). Catalysed by 6-phosphogluconate dehydrogenase: gnd (AT01_3989).
- NADP+ => NADPH. beta-D-Glucose 6-phosphate + NADP+ <=> D-Glucono-1,5-lactone 6-phosphate + NADPH + H+ (R02736, EC 1.1.1.363, 1.1.1.49). Catalysed by glucose-6-phosphate 1-dehydrogenase: zwf (AT01_578).
- L-Ornithine => Putrescine. L-Ornithine <=> Putrescine + CO2 (R00670, EC 4.1.1.17). Catalysed by ornithine decarboxylase: AT01_2986.
- Putrescine => Spermidine. S-Adenosylmethioninamine + Putrescine <=> 5'-Methylthioadenosine + Spermidine (R01920, EC 2.5.1.16). Catalysed by spermidine synthase: speE (AT01_3235).
- Cadaverine => Aminopropylcadaverine. S-Adenosylmethioninamine + Cadaverine <=> 5'-Methylthioadenosine + Aminopropylcadaverine (R08359, EC 2.5.1.16). Catalysed by spermidine synthase: speE.

Modules complete in this genome
- Glutathione biosynthesis, glutamate => glutathione (M00118)
